Glycolysis in Brucella rhizosphaerae

Class: Carbohydrate degradation. Proteins placed by automatic annotation (unreviewed entries).

Sub-pathway: D-glyceraldehyde 3-phosphate and glycerone phosphate from D-glucose
Step 2 of 4: glucose-6-phosphate isomerase (EC 5.3.1.9). Genes: pgi (CEV32_2352, A0A256F4Y5), CEV32_4423 (A0A256FMV3)
  alpha-D-glucose 6-phosphate = beta-D-fructose 6-phosphate [RHEA:11816]
Step 4 of 4: fructose-bisphosphate aldolase (EC 4.1.2.13). Genes: CEV32_1545 (A0A256F8P2), fba (CEV32_4604, A0A256FKF7)
  beta-D-fructose 1,6-bisphosphate = D-glyceraldehyde 3-phosphate + dihydroxyacetone phosphate [RHEA:14729]

Sub-pathway: D-glyceraldehyde 3-phosphate from glycerone phosphate
Step 1 of 1: triose-phosphate isomerase (EC 5.3.1.1). Genes: tpiA (CEV32_0632, A0A256FID7), CEV32_4606 (A0A256FKE9)
  D-glyceraldehyde 3-phosphate = dihydroxyacetone phosphate [RHEA:18585]

Sub-pathway: pyruvate from D-glyceraldehyde 3-phosphate
Step 2 of 5: phosphoglycerate kinase (EC 2.7.2.3). Genes: pgk (CEV32_1543, A0A256F8Q3)
  (2R)-3-phosphoglycerate + ATP = (2R)-3-phospho-glyceroyl phosphate + ADP [RHEA:14801]
Step 3 of 5: phosphoglycerate mutase (2,3-diphosphoglycerate-dependent) (EC 5.4.2.11); phosphoglycerate mutase (2,3-diphosphoglycerate-independent) (EC 5.4.2.12). Genes: gpmA (CEV32_1316, A0A256FAC8)
  (2R)-2-phosphoglycerate = (2R)-3-phosphoglycerate [RHEA:15901]
Step 4 of 5: phosphopyruvate hydratase (EC 4.2.1.11). Genes: eno (CEV32_0626, A0A256FIG1)
  (2R)-2-phosphoglycerate = phosphoenolpyruvate + H2O [RHEA:10164]
Step 5 of 5: pyruvate kinase (EC 2.7.1.40). Genes: pyk (CEV32_1566, A0A256F8Z2)
  pyruvate + ATP = phosphoenolpyruvate + ADP + H(+) [RHEA:18157]
